A KEGG organism pathway
Organism: Arthrobacter zhaoxinii (Prokaryotes > Bacteria > Actinomycetota > Arthrobacter)
Genes are placed on KEGG's reference pathway by orthology. The organism may not use every step.

Reactions:
1-Acyl-sn-glycerol 3-phosphate => Phosphatidate. Phosphatidate + CoA <=> 1-Acyl-sn-glycerol 3-phosphate + Acyl-CoA (R02241, EC 2.3.1.51). Catalysed by 1-acyl-sn-glycerol-3-phosphate acyltransferase: N2K95_08290.
sn-Glycerol 3-phosphate => Glycerol. sn-Glycerol 3-phosphate + H2O <=> Glycerol + Orthophosphate (R00841, EC 3.1.3.21). Catalysed by glycerol-1-phosphatase: N2K95_05935.
Glycerol => sn-Glycerol 3-phosphate. ATP + Glycerol <=> ADP + sn-Glycerol 3-phosphate (R00847, EC 2.7.1.30). Catalysed by glycerol kinase: glpK (N2K95_09070).
Glycerone => Glycerone phosphate. Phosphoenolpyruvate + Glycerone <=> Pyruvate + Glycerone phosphate (R01012, EC 2.7.1.121). Catalysed by phosphoenolpyruvate---glycerone phosphotransferase subunit DhaK: dhaK (N2K95_00525), N2K95_01285; phosphoenolpyruvate---glycerone phosphotransferase subunit DhaL: dhaL (N2K95_00530), N2K95_01280; phosphoenolpyruvate---glycerone phosphotransferase subunit DhaM: dhaM (N2K95_00535).
D-Glyceraldehyde <=> D-Glycerate. D-Glyceraldehyde + NAD+ + H2O <=> D-Glycerate + NADH + H+ (R01752, EC 1.2.1.3). Catalysed by aldehyde dehydrogenase (NAD+): N2K95_00345.
D-Glycerate => 2-Phospho-D-glycerate. D-Glycerate + ATP <=> 2-Phospho-D-glycerate + ADP (R08572, EC 2.7.1.165). Catalysed by glycerate 2-kinase: N2K95_00330, N2K95_14520.
Glycerol <=> D-Glyceraldehyde. Glycerol + NADP+ <=> D-Glyceraldehyde + NADPH + H+ (R01041, EC 1.1.1.2). Catalysed by alcohol dehydrogenase (NADP+): N2K95_07460.

This pathway is Glycerolipid metabolism - Arthrobacter zhaoxinii.
KEGG pathway azx00561
Class: Metabolism > Lipid metabolism
